Organism: Zea mays
Source: MapMan bin assignment (PLAZA 5.0)

Genes assigned to this bin (3):
- LOC100384551 (uncharacterized LOC100384551)
- LOC100501293 (uncharacterized LOC100501293)
- LOC103632186 (E3 ubiquitin-protein ligase ORTHRUS 2)

MapMan bin: Chromatin organisation > DNA methylation > RNA-independent DNA methylation > regulatory cofactor (ORTH/VIM)
Identifier: 12.5.2.3
Parent bin: Chromatin organisation > DNA methylation > RNA-independent DNA methylation
